# Pantothenate and CoA biosynthesis - Thalassospira tepidiphila
KEGG pathway ttb00770
Organism: Thalassospira tepidiphila (Prokaryotes > Bacteria > Alphaproteobacteria > Thalassospira)
The steps and any description are KEGG's general ones. This genome's genes are matched to them by orthology.
Only part of this genome's gene assignments is listed here.
Class: Metabolism > Metabolism of cofactors and vitamins

Coenzyme A biosynthesis, pantothenate => CoA (module M00120, complete in this genome):
1. Pantothenate => D-4'-Phosphopantothenate. ATP + Pantothenate <=> ADP + D-4'-Phosphopantothenate (R03018, EC 2.7.1.33). Catalysed by type III pantothenate kinase: coaX (MACH01_15600).
2. D-4'-Phosphopantothenate => (R)-4'-Phosphopantothenoyl-L-cysteine. CTP + D-4'-Phosphopantothenate + L-Cysteine <=> CMP + Diphosphate + (R)-4'-Phosphopantothenoyl-L-cysteine (R04231, EC 6.3.2.5). Catalysed by phosphopantothenoylcysteine decarboxylase / phosphopantothenate---cysteine ligase: MACH01_38090.
3. (R)-4'-Phosphopantothenoyl-L-cysteine => Pantetheine 4'-phosphate. (R)-4'-Phosphopantothenoyl-L-cysteine <=> Pantetheine 4'-phosphate + CO2 (R03269, EC 4.1.1.36). Catalysed by phosphopantothenoylcysteine decarboxylase / phosphopantothenate---cysteine ligase: MACH01_38090.
4. Pantetheine 4'-phosphate <=> Dephospho-CoA. ATP + Pantetheine 4'-phosphate <=> Diphosphate + Dephospho-CoA (R03035, EC 2.7.7.3). Catalysed by pantetheine-phosphate adenylyltransferase: coaD (MACH01_13690).
5. Dephospho-CoA => CoA. ATP + Dephospho-CoA <=> ADP + CoA (R00130, EC 2.7.1.24). Catalysed by dephospho-CoA kinase: coaE (MACH01_37260).

Pyrimidine degradation, uracil => beta-alanine, thymine => 3-aminoisobutanoate (module M00046, complete in this genome):
1. Uracil <=> 5,6-Dihydrouracil. 5,6-Dihydrouracil + NAD+ <=> Uracil + NADH + H+ (R00977, EC 1.3.1.1). Catalysed by dihydropyrimidine dehydrogenase (NAD+) subunit PreT: MACH01_10540; dihydropyrimidine dehydrogenase (NAD+) subunit PreA: MACH01_10550.
2. 5,6-Dihydrouracil => 3-Ureidopropionate. 5,6-Dihydrouracil + H2O <=> 3-Ureidopropionate (R02269, EC 3.5.2.2). Catalysed by dihydropyrimidinase: dht (MACH01_10650), MACH01_21730.
3. 3-Ureidopropionate => beta-Alanine. 3-Ureidopropionate + H2O <=> beta-Alanine + CO2 + Ammonia (R00905, EC 3.5.1.6). Catalysed by beta-ureidopropionase: MACH01_10600; beta-ureidopropionase / N-carbamoyl-L-amino-acid hydrolase: MACH01_10560.
4. New starting compound: Thymine => (R)-5,6-Dihydrothymine. (R)-5,6-Dihydrothymine + NAD+ <=> Thymine + NADH + H+ (R11026, EC 1.3.1.1). Catalysed by dihydropyrimidine dehydrogenase (NAD+) subunit PreT: MACH01_10540; dihydropyrimidine dehydrogenase (NAD+) subunit PreA: MACH01_10550.
5. (R)-5,6-Dihydrothymine => (R)-3-Ureidoisobutyrate. (R)-5,6-Dihydrothymine + H2O <=> (R)-3-Ureidoisobutyrate (R03055, EC 3.5.2.2). Catalysed by dihydropyrimidinase: dht, MACH01_21730.
6. (R)-3-Ureidoisobutyrate => (R)-3-Amino-2-methylpropanoate. (R)-3-Ureidoisobutyrate + H2O <=> (R)-3-Amino-2-methylpropanoate + CO2 + Ammonia (R04666, EC 3.5.1.6). Catalysed by beta-ureidopropionase: MACH01_10600; beta-ureidopropionase / N-carbamoyl-L-amino-acid hydrolase: MACH01_10560.

Pantothenate biosynthesis, valine/L-aspartate => pantothenate (module M00119, partly present):
1. L-Valine <=> 3-Methyl-2-oxobutanoic acid. L-Valine + 2-Oxoglutarate <=> 3-Methyl-2-oxobutanoic acid + L-Glutamate (R01214, EC 2.6.1.42). Catalysed by branched-chain amino acid aminotransferase: MACH01_09600.
2. 3-Methyl-2-oxobutanoic acid => 2-Dehydropantoate. 5,10-Methylenetetrahydrofolate + 3-Methyl-2-oxobutanoic acid + H2O <=> Tetrahydrofolate + 2-Dehydropantoate (R01226, EC 2.1.2.11). Catalysed by 3-methyl-2-oxobutanoate hydroxymethyltransferase: panB (MACH01_03160).
3. 2-Dehydropantoate <=> (R)-Pantoate. Reaction R02472.
4. New starting compound: L-Aspartate => beta-Alanine. Reaction R00489.
5. (R)-Pantoate + beta-Alanine => Pantothenate. ATP + (R)-Pantoate + beta-Alanine <=> AMP + Diphosphate + Pantothenate (R02473, EC 6.3.2.1). Catalysed by pantoate--beta-alanine ligase: panC (MACH01_03150).

Further reactions:
* 3-Aminopropanal => beta-Alanine. 3-Aminopropanal + NAD+ + H2O <=> beta-Alanine + NADH + H+ (R00904, EC 1.2.1.3). Catalysed by aldehyde dehydrogenase (NAD+): MACH01_08340, MACH01_16420, MACH01_32250.
* CoA + Apo-[acyl-carrier protein] => Acyl-carrier protein + Adenosine 3',5'-bisphosphate. CoA + Apo-[acyl-carrier protein] <=> Adenosine 3',5'-bisphosphate + Acyl-carrier protein (R01625, EC 2.7.8.7). Catalysed by holo-[acyl-carrier protein] synthase: acpS (MACH01_16260).
* Pyruvate => (S)-2-Acetolactate. (S)-2-Acetolactate + CO2 <=> 2 Pyruvate (R00226, EC 2.2.1.6). Catalysed by acetolactate synthase I/II/III large subunit: MACH01_27750; acetolactate synthase I/III small subunit: ilvH (MACH01_27760).
* (S)-2-Acetolactate => (R)-2,3-Dihydroxy-3-methylbutanoate. (R)-2,3-Dihydroxy-3-methylbutanoate + NADP+ <=> (S)-2-Acetolactate + NADPH + H+ (R04439, EC 1.1.1.86). Catalysed by ketol-acid reductoisomerase: ilvC (MACH01_27770).
* (R)-2,3-Dihydroxy-3-methylbutanoate => 3-Methyl-2-oxobutanoic acid. (R)-2,3-Dihydroxy-3-methylbutanoate <=> 3-Methyl-2-oxobutanoic acid + H2O (R04441, EC 4.2.1.9). Catalysed by dihydroxy-acid dehydratase: ilvD_1 (MACH01_21980).
* Pantetheine => Pantetheine 4'-phosphate. ATP + Pantetheine <=> ADP + Pantetheine 4'-phosphate (R02971, EC 2.7.1.33). Catalysed by type III pantothenate kinase: coaX.
* N-((R)-Pantothenoyl)-L-cysteine => (R)-4'-Phosphopantothenoyl-L-cysteine. ATP + N-((R)-Pantothenoyl)-L-cysteine <=> ADP + (R)-4'-Phosphopantothenoyl-L-cysteine (R04391, EC 2.7.1.33). Catalysed by type III pantothenate kinase: coaX.

Modules complete in this genome:
* Valine/isoleucine biosynthesis, pyruvate => valine / 2-oxobutanoate => isoleucine (M00019)
* Pyrimidine degradation, uracil => beta-alanine, thymine => 3-aminoisobutanoate (M00046)
* Coenzyme A biosynthesis, pantothenate => CoA (M00120)
